# Monobactam biosynthesis - Syntrophus aciditrophicus
KEGG pathway sat00261
Organism: Syntrophus aciditrophicus (Prokaryotes > Bacteria > Thermodesulfobacteriota > Syntrophus)
Genes are placed on KEGG's reference pathway by orthology. The organism may not use every step.
Class: Metabolism > Biosynthesis of other secondary metabolites

Monobactams are beta-lactam antibiotics containing a monocyclic beta-lactam nucleus, which is structurally different from penicillin and cephalosporin core structures with another fused ring. This diagram shows biosynthesis of nocardicin A, a naturally occurring monobactam, via the pentapeptide formed by condensation of L-4-hydroxyphenylglycine (L-pHPG), L-arginine and L-serine. Other naturally occurring monobactams are also shown but the biosynthetic pathway is not yet fully characterized. Sulfazecin and other 3-aminomonobactamic acid derivatives are derived from serine or threonine, and tabtoxinine-beta-lactam is a phytotoxin. Aztreonam, a synthetic monobactam originally isolated as SQ 26,180 from Chromobacterium violaceum, is the first clinically used monobactam.

## Reactions
L-Aspartate => 4-Phospho-L-aspartate. ATP + L-Aspartate <=> ADP + 4-Phospho-L-aspartate (R00480, EC 2.7.2.4). Catalysed by aspartate kinase: SYN_02781.
Pyruvate + L-Aspartate 4-semialdehyde => (2S,4S)-4-Hydroxy-2,3,4,5-tetrahydrodipicolinate. L-Aspartate 4-semialdehyde + Pyruvate <=> (2S,4S)-4-Hydroxy-2,3,4,5-tetrahydrodipicolinate + H2O (R10147, EC 4.3.3.7). Catalysed by 4-hydroxy-tetrahydrodipicolinate synthase: SYN_02161.
(2S,4S)-4-Hydroxy-2,3,4,5-tetrahydrodipicolinate => 2,3,4,5-Tetrahydrodipicolinate. 2,3,4,5-Tetrahydrodipicolinate + NAD+ + H2O <=> (2S,4S)-4-Hydroxy-2,3,4,5-tetrahydrodipicolinate + NADH + H+ (R04198, EC 1.17.1.8). Catalysed by 4-hydroxy-tetrahydrodipicolinate reductase: SYN_02162.
(2S,4S)-4-Hydroxy-2,3,4,5-tetrahydrodipicolinate => 2,3,4,5-Tetrahydrodipicolinate. 2,3,4,5-Tetrahydrodipicolinate + NADP+ + H2O <=> (2S,4S)-4-Hydroxy-2,3,4,5-tetrahydrodipicolinate + NADPH + H+ (R04199, EC 1.17.1.8). Catalysed by 4-hydroxy-tetrahydrodipicolinate reductase: SYN_02162.

## Other genes on the map
SYN_00911: aspartate-semialdehyde dehydrogenase [K00133; EC 1.2.1.11]

## Compounds on the reference map, across all species
S-Adenosyl-L-methionine; Pyruvate; L-Aspartate; Sulfate; L-Arginine; L-Serine; L-Tyrosine; L-Threonine; Adenylyl sulfate; L-Aspartate 4-semialdehyde; Isonocardicin A; 3-(4-Hydroxyphenyl)pyruvate; Nocardicin E; Nocardicin A; 4-Phospho-L-aspartate; (S)-4-Hydroxymandelate; 4-Hydroxyphenylglyoxylate; 2,3,4,5-Tetrahydrodipicolinate; N-Acetyl-L-2-amino-6-oxopimelate; L-4-Hydroxyphenylglycine; SQ 26180; Nocardicin C; Isonocardicin C; Nocardicin G; (2S,4S)-4-Hydroxy-2,3,4,5-tetrahydrodipicolinate; C20911; C20912; C20913; C20914; C20915; C20916; Tabtoxin; Tabtoxinine-beta-lactam; Isotabtoxin; Tabtoxinine-delta-lactam; N1-Acetyl-tabtoxinine-beta-lactam; Sulfazecin; MM 42842; 3alpha-Hydroxy-3-aminoacylmonobactamic acid

## Related pathways
Alanine, aspartate and glutamate metabolism; Glycine, serine and threonine metabolism; Lysine biosynthesis; Phenylalanine, tyrosine and tryptophan biosynthesis
